Edwardsiella ictaluri LADL-11-184-A

Carbohydrate-active enzymes of this genome, by CAZy family (locus or protein name [GenBank protein]).
Taxonomy ID: 67780
Lineage: cellular organisms; Bacteria; Pseudomonadati; Pseudomonadota; Gammaproteobacteria; Enterobacterales; Hafniaceae; Edwardsiella
Glycoside Hydrolases (GH) in 29 proteins; GlycosylTransferases (GT) in 37 proteins; Polysaccharide Lyases (PL) in 2 proteins; Carbohydrate Esterases (CE) in 3 proteins; Carbohydrate-Binding Modules (CBM) in 7 proteins

GH2 (1): OT595_10285 (UidA) [XJQ31340.1]
GH3 (3): OT595_11145 [XJQ31488.1]; OT595_13920 (BglX) [XJQ31953.1]; OT595_17350 (NagZ) [XJQ32541.1]
GH4 (2): OT595_10375 [XJQ31354.1]; OT595_17775 [XJQ32614.1]
GH8 (1): OT595_08755 (BcsZ) [XJQ34125.1]
GH13 (1): OT595_16285 [XJQ32354.1]
GH18+GH18 (1): OT595_16165 (fragment) [XJQ32336.1]
GH20 (1): OT595_12800 [XJQ34293.1]
GH23 (5): OT595_03845 (MltF) [XJQ33286.1]; OT595_05045 (SltY) [XJQ34217.1]; OT595_06705 (MltC) [XJQ33788.1]; OT595_12560 [XJQ31723.1]; OT595_17890 [XJQ32633.1]
GH23+CBM50+CBM50 (1): OT595_11360 (MltD) [XJQ31514.1]
GH73 (1): OT595_01665 (FlgJ) [XJQ32924.1]
GH77 (1): OT595_09140 (MalQ) [XJQ31136.1]
GH102 (1): OT595_04155 (MltA) [XJQ33342.1]
GH103 (1): OT595_13350 (MltB) [XJQ31855.1]
GH108 (3): OT595_03560 [XJQ33235.1]; OT595_17530 [XJQ32570.1]; OT595_15635 [XJQ32255.1]
GH154 (1): OT595_13260 [XJQ31838.1]
GH186 (1): OT595_02085 [XJQ34189.1]
GHnc (1): OT595_06420 [XJQ33737.1]
GT2 (6): OT595_01925 [XJQ32961.1]; OT595_01915 [XJQ32959.1]; OT595_02080 (MdoH) [XJQ32989.1]; OT595_01385 (ArnC) [XJQ32876.1]; OT595_01995 [XJQ32975.1]; OT595_07705 [XJQ33945.1]
GT4 (8): OT595_07695 [XJQ33943.1]; OT595_07675 (fragment) [XJQ33939.1]; OT595_01905 [XJQ32957.1]; OT595_01910 [XJQ32958.1]; OT595_07670 [XJQ33938.1]; OT595_01895 (fragment) [XJQ34186.1]; OT595_07690 [XJQ33942.1]; OT595_01900 (fragment) [XJQ32956.1]
GT5 (1): OT595_09115 (GlgA) [XJQ31131.1]
GT9 (3): OT595_07660 (RfaC) [XJQ33936.1]; OT595_07655 (RfaF) [XJQ33935.1]; OT595_07685 (RfaQ) [XJQ33941.1]
GT19 (1): OT595_04000 (LpxB) [XJQ33311.1]
GT25 (2): OT595_14430 [XJQ32044.1]; OT595_14410 [XJQ32042.1]
GT26 (1): OT595_07500 (RffM) [XJQ33905.1]
GT28 (1): OT595_04530 (MurG) [XJQ33408.1]
GT30 (1): OT595_07700 (WaaA) [XJQ33944.1]
GT35 (2): OT595_09110 (GlgP) [XJQ34258.1]; OT595_09145 (MalP) [XJQ31137.1]
GT51 (3): OT595_09330 (MrcA) [XJQ31171.1]; OT595_05100 (MtgA) [XJQ33504.1]; OT595_04255 (MrcB) [XJQ33358.1]
GT52 (1): OT595_01865 [XJQ32951.1]
GT56 (1): OT595_07510 [XJQ33907.1]
GT83 (1): OT595_01370 (ArnT) [XJQ32873.1]
GT119 (2): OT595_12610 (MrdB) [XJQ31733.1]; OT595_04535 (FtsW) [XJQ34212.1]
GT120 (1): OT595_07505 (WzyE) [XJQ33906.1]
GT121 (1): OT595_07665 [XJQ33937.1]
GT134 (1): OT595_01920 (WzY) [XJQ32960.1]
PL8 (2): OT595_10910 [XJQ31445.1]; OT595_10915 [XJQ31446.1]
CE9 (2): OT595_12770 (NagA) [XJQ31756.1]; OT595_13240 (NagA) [XJQ31835.1]
CE11 (1): OT595_04500 (LpxC) [XJQ33402.1]
CBM34+GH13 (1): OT595_03165 (MalZ) [XJQ33166.1]
CBM48+GH13 (2): OT595_09125 (GlgX) [XJQ31133.1]; OT595_09130 (GlgB) [XJQ31134.1]
CBM50 (2): OT595_11115 (NlpD) [XJQ34278.1]; OT595_00610 (MepM) [XJQ32750.1]
CBM50+CBM50 (1): OT595_06035 (AmiB) [XJQ34223.1]